A KEGG organism pathway
Organism: Streptococcus macedonicus (Prokaryotes > Bacteria > Bacilli > Streptococcus)
Projected from a reference pathway through KEGG orthologs, so not all of it need apply to this organism.

## Reactions
  L-Glutamate => L-Glutamyl 5-phosphate. ATP + L-Glutamate <=> ADP + L-Glutamyl 5-phosphate (R00239, EC 2.7.2.11). Catalysed by glutamate 5-kinase: proB (SMA_0426).
  L-Glutamyl 5-phosphate => L-Glutamate 5-semialdehyde. L-Glutamate 5-semialdehyde + Orthophosphate + NADP+ <=> L-Glutamyl 5-phosphate + NADPH + H+ (R03313, EC 1.2.1.41). Catalysed by glutamate-5-semialdehyde dehydrogenase: proA (SMA_0427).

The pathway described above: Carbapenem biosynthesis - Streptococcus macedonicus
KEGG pathway smn00332
Class: Metabolism > Biosynthesis of other secondary metabolites
